Organism: Octadecabacter arcticus 238. Proteins placed by automatic annotation (unreviewed entries).

Other members. Genes: lspA (OA238_c40670, M9RN34)

Pathway: lipoprotein biosynthesis (signal peptide cleavage) (protein modification) in Octadecabacter arcticus 238.
